Starch and sucrose metabolism - Spiribacter sp. 2438
KEGG pathway spiz00500
Organism: Spiribacter sp. 2438 (Prokaryotes > Bacteria > other Gammaproteobacteria > Spiribacter)
Projected from a reference pathway through KEGG orthologs, so not all of it need apply to this organism.
Class: Metabolism > Carbohydrate metabolism

Reactions
- D-Glucose 1-phosphate => UDP-glucose. UTP + D-Glucose 1-phosphate <=> Diphosphate + UDP-glucose (R00289, EC 2.7.7.9). Catalysed by UTP--glucose-1-phosphate uridylyltransferase: galU (GJ672_03425).
- D-Glucose 1-phosphate <=> D-Glucose 6-phosphate (R08639, EC 5.4.2.2). Catalysed by phosphomannomutase / phosphoglucomutase: GJ672_01080.
- D-Glucose => D-Glucose 6-phosphate. ATP + D-Glucose <=> ADP + D-Glucose 6-phosphate (R00299, EC 2.7.1.2). Catalysed by glucokinase: glk (GJ672_03895).
- D-Glucose 6-phosphate <=> D-Fructose 6-phosphate (R00771, EC 5.3.1.9). Catalysed by glucose-6-phosphate isomerase: GJ672_02625.
- UDP-glucose + D-Glucose 6-phosphate => alpha,alpha'-Trehalose 6-phosphate. UDP-glucose + alpha-D-Glucose 6-phosphate <=> UDP + alpha,alpha'-Trehalose 6-phosphate (R02737, EC 2.4.1.15). Catalysed by trehalose 6-phosphate synthase: GJ672_08680.
- alpha,alpha'-Trehalose 6-phosphate => alpha,alpha-Trehalose. alpha,alpha'-Trehalose 6-phosphate + H2O <=> alpha,alpha-Trehalose + Orthophosphate (R02778, EC 3.1.3.12). Catalysed by trehalose 6-phosphate phosphatase: otsB (GJ672_08670).
